Organism: Fonsecaea multimorphosa CBS 102226. Proteins placed by automatic annotation (unreviewed entries).

Sub-pathway: glycerone phosphate from glycerol (oxidative route)
Step 2 of 2: glycerone kinase (EC 2.7.1.29); triokinase (EC 2.7.1.28). Genes: Z520_00543 (A0A0D2J364)
  dihydroxyacetone + ATP = dihydroxyacetone phosphate + ADP + H(+) [RHEA:15773]
  D-glyceraldehyde + ATP = D-glyceraldehyde 3-phosphate + ADP + H(+) [RHEA:13941]

Pathway: glycerol fermentation (polyol metabolism) in Fonsecaea multimorphosa CBS 102226.
